Pentose phosphate pathway in Novosphingobium guangzhouense

Class: Carbohydrate degradation. Proteins placed by automatic annotation (unreviewed entries).

Sub-pathway: D-glyceraldehyde 3-phosphate and beta-D-fructose 6-phosphate from D-ribose 5-phosphate and D-xylulose 5-phosphate (non-oxidative stage)
Step 2 of 3: transaldolase (EC 2.2.1.2). Genes: tal (A8V01_04305, A0A2K2G1Y6)
  D-sedoheptulose 7-phosphate + D-glyceraldehyde 3-phosphate = D-erythrose 4-phosphate + beta-D-fructose 6-phosphate [RHEA:17053]

Sub-pathway: D-ribulose 5-phosphate from D-glucose 6-phosphate (oxidative stage)
Step 1 of 3: glucose-6-phosphate dehydrogenase (NADP(+)) (EC 1.1.1.49); glucose-6-phosphate dehydrogenase [NAD(P)(+)] (EC 1.1.1.363). Genes: zwf (A8V01_14210, A0A2K2G4H9)
  D-glucose 6-phosphate + NADP(+) = 6-phospho-D-glucono-1,5-lactone + NADPH + H(+) [RHEA:15841]
